A KEGG organism pathway
Organism: Amycolatopsis albispora (Prokaryotes > Bacteria > Actinomycetota > Amycolatopsis)
Genes are placed on KEGG's reference pathway by orthology. The organism may not use every step.

Reactions
* L-Tyrosine <=> 3-(4-Hydroxyphenyl)pyruvate. L-Tyrosine + 2-Oxoglutarate <=> 3-(4-Hydroxyphenyl)pyruvate + L-Glutamate (R00734, EC 2.6.1.1, 2.6.1.9). Catalysed by aspartate aminotransferase: A4R43_08220, A4R43_33540; histidinol-phosphate aminotransferase: A4R43_17450, A4R43_27870, A4R43_41555.
* Prephenate => 3-(4-Hydroxyphenyl)pyruvate. Prephenate + NAD+ <=> 3-(4-Hydroxyphenyl)pyruvate + CO2 + NADH + H+ (R01728, EC 1.3.1.12). Catalysed by prephenate dehydrogenase: A4R43_27660.

The pathway described above: Novobiocin biosynthesis - Amycolatopsis albispora
KEGG pathway aab00401
Class: Metabolism > Biosynthesis of other secondary metabolites
